# APOC3
Organism: Gallus gallus

Receptors in cell-cell communication lists:
1. LRP1 (Low-density lipoprotein receptor-related protein 1): listed by ConnectomeDB2025; inferred from the human pair; PMID 27400128